Porphyrin metabolism - Heyndrickxia vini
KEGG pathway bvj00860
Organism: Heyndrickxia vini (Prokaryotes > Bacteria > Bacilli > Heyndrickxia)
The steps and any description are KEGG's general ones. This genome's genes are matched to them by orthology.
Only part of this genome's gene assignments is listed here.
Class: Metabolism > Metabolism of cofactors and vitamins

## Heme biosynthesis, bacteria, glutamyl-tRNA => coproporphyrin III => heme (module M00926, complete in this genome)
(1) L-Glutamyl-tRNA(Glu) => (S)-4-Amino-5-oxopentanoate. L-Glutamyl-tRNA(Glu) + NADPH + H+ <=> (S)-4-Amino-5-oxopentanoate + tRNA(Glu) + NADP+ (R04109, EC 1.2.1.70). Catalysed by glutamyl-tRNA reductase: I5776_07265.
(2) (S)-4-Amino-5-oxopentanoate => 5-Aminolevulinate. 5-Aminolevulinate <=> (S)-4-Amino-5-oxopentanoate (R02272, EC 5.4.3.8). Catalysed by glutamate-1-semialdehyde 2,1-aminomutase: hemL (I5776_07290), I5776_16100.
(3) 5-Aminolevulinate => Porphobilinogen. 2 5-Aminolevulinate <=> Porphobilinogen + 2 H2O (R00036, EC 4.2.1.24). Catalysed by porphobilinogen synthase: hemB (I5776_07285).
(4) Porphobilinogen => Hydroxymethylbilane. 4 Porphobilinogen + H2O <=> Hydroxymethylbilane + 4 Ammonia (R00084, EC 2.5.1.61). Catalysed by hydroxymethylbilane synthase: hemC (I5776_07275).
(5) Hydroxymethylbilane => Uroporphyrinogen III. Hydroxymethylbilane <=> Uroporphyrinogen III + H2O (R03165, EC 4.2.1.75). Catalysed by uroporphyrinogen-III synthase: I5776_07280.
(6) Uroporphyrinogen III => Coproporphyrinogen III. Uroporphyrinogen III <=> Coproporphyrinogen III + 4 CO2 (R03197, EC 4.1.1.37). Catalysed by uroporphyrinogen decarboxylase: hemE (I5776_14530).
(7) Coproporphyrinogen III => Coproporphyrin III. Coproporphyrinogen III + 3 Oxygen <=> Coproporphyrin III + 3 Hydrogen peroxide (R04178, EC 1.3.3.15). Catalysed by protoporphyrinogen/coproporphyrinogen III oxidase: hemY (I5776_14520), I5776_16400.
(8) Coproporphyrin III => Fe-coproporphyrin III. Fe-coproporphyrin III + 2 H+ <=> Coproporphyrin III + Fe2+ (R11329, EC 4.99.1.9). Catalysed by protoporphyrin/coproporphyrin ferrochelatase: hemH (I5776_14525).
(9) Fe-coproporphyrin III => Heme. Fe-coproporphyrin III + 2 Hydrogen peroxide <=> Heme + 2 CO2 + 4 H2O (R11522, EC 1.3.98.5). Catalysed by hydrogen peroxide-dependent heme synthase: I5776_20220.

## Heme biosynthesis, plants and bacteria, glutamate => heme (module M00121, partly present)
(1) L-Glutamate => L-Glutamyl-tRNA(Glu). Reaction R05578.
(2) L-Glutamyl-tRNA(Glu) => (S)-4-Amino-5-oxopentanoate. Reaction R04109 (I5776_07265), as in step 1 of module M00926.
(3) (S)-4-Amino-5-oxopentanoate => 5-Aminolevulinate. Reaction R02272 (hemL, I5776_16100), as in step 2 of module M00926.
(4) 5-Aminolevulinate => Porphobilinogen. Reaction R00036 (hemB), as in step 3 of module M00926.
(5) Porphobilinogen => Hydroxymethylbilane. Reaction R00084 (hemC), as in step 4 of module M00926.
(6) Hydroxymethylbilane => Uroporphyrinogen III. Reaction R03165 (I5776_07280), as in step 5 of module M00926.
(7) Uroporphyrinogen III => Coproporphyrinogen III. Reaction R03197 (hemE), as in step 6 of module M00926.
(8) Coproporphyrinogen III => Protoporphyrinogen IX. Coproporphyrinogen III + 2 S-Adenosyl-L-methionine <=> Protoporphyrinogen IX + 2 CO2 + 2 L-Methionine + 2 5'-Deoxyadenosine (R06895, EC 1.3.98.3). Catalysed by oxygen-independent coproporphyrinogen III oxidase: I5776_07915.
(9) Protoporphyrinogen IX => Protoporphyrin. Protoporphyrinogen IX + 3 Oxygen <=> Protoporphyrin + 3 Hydrogen peroxide (R03222, EC 1.3.3.4). Catalysed by protoporphyrinogen/coproporphyrinogen III oxidase: hemY, I5776_16400.
(10) Protoporphyrin => Heme. Protoporphyrin + Fe2+ <=> Heme + 2 H+ (R00310, EC 4.98.1.1). Catalysed by protoporphyrin/coproporphyrin ferrochelatase: hemH.

## Further reactions
- Cob(II)yrinate a,c diamide => Adenosyl cobyrinate a,c diamide. 2 ATP + 2 Cob(II)yrinate a,c diamide + [Reduced NADPH---hemoprotein reductase] <=> 2 Triphosphate + 2 Adenosyl cobyrinate a,c diamide + [Oxidized NADPH---hemoprotein reductase] (R12184, EC 2.5.1.17). Catalysed by cob(I)alamin adenosyltransferase: I5776_16080.
- Cob(I)yrinate a,c diamide => Adenosyl cobyrinate a,c diamide. Cob(I)yrinate a,c diamide + ATP <=> Adenosyl cobyrinate a,c diamide + Triphosphate (R05220, EC 2.5.1.17). Catalysed by cob(I)alamin adenosyltransferase: I5776_16080.
- Uroporphyrinogen I => Coproporphyrinogen I. Uroporphyrinogen I <=> Coproporphyrinogen I + 4 CO2 (R04972, EC 4.1.1.37). Catalysed by uroporphyrinogen decarboxylase: hemE.
- Fe2+ => Fe3+. Oxygen + 4 Fe2+ + 4 H+ <=> 4 Fe3+ + 2 H2O (R00078, EC 1.16.3.1). Catalysed by bacterioferritin: I5776_02840.
- Heme => Heme O. Heme + H2O + trans,trans-Farnesyl diphosphate <=> Heme O + Diphosphate (R07411, EC 2.5.1.141). Catalysed by heme o synthase: I5776_02350, I5776_13395.
- Heme O => Heme A. Heme O + H2O + 2 Acceptor <=> Heme A + 2 Reduced acceptor (R07412, EC 1.17.99.9). Catalysed by heme a synthase: I5776_13400.
- Cob(I)alamin => Cobamide coenzyme. ATP + Cob(I)alamin <=> Triphosphate + Cobamide coenzyme (R01492, EC 2.5.1.17). Catalysed by cob(I)alamin adenosyltransferase: I5776_16080.
- Cobinamide => Adenosyl cobinamide. ATP + Cobinamide <=> Triphosphate + Adenosyl cobinamide (R07268, EC 2.5.1.17). Catalysed by cob(I)alamin adenosyltransferase: I5776_16080.

## Modules complete in this genome
- Heme biosynthesis, bacteria, glutamyl-tRNA => coproporphyrin III => heme (M00926)
